# Cell wall organisation > hemicellulose > heteromannan > biosynthesis > mannan biosynthesis accessory protein

Organism: Brachypodium distachyon
Source: MapMan bin assignment (PLAZA 5.0)

Genes assigned to this bin (1):
- LOC100835779 (protein MANNAN SYNTHESIS-RELATED 1)

Identifier: 21.2.3.1.2
Parent bin: Cell wall organisation > hemicellulose > heteromannan > biosynthesis
